Organism: Ciona intestinalis. Proteins placed by automatic annotation (unreviewed entries).

Sub-pathway: L-glutamate from L-proline
Step 2 of 2: L-glutamate gamma-semialdehyde dehydrogenase (EC 1.2.1.88). Genes: LOC100179556 (F6YDF4)
  L-glutamate 5-semialdehyde + NAD(+) + H2O = L-glutamate + NADH + 2 H(+) [RHEA:30235]

Pathway: L-proline degradation into L-glutamate (amino-acid degradation) in Ciona intestinalis.
